Organism: Bos taurus

Inferred computationally, by protein orthology, from the curated human pathway; names of forms and residue numbers follow that pathway's proteins.

Steps, following the curated links (steps without a link are placed after those that make their inputs):

1. Interaction of particulate antigens with dendritic cell receptors
Reaction: Exogenous Particulate antigen (Ag) [extracellular region] + DC receptors recognizing apoptotic cells [plasma membrane] -> Particulate Ag:DC receptors [plasma membrane]
Where:
  DC receptors recognizing apoptotic cells = any of 4xPalmC-CD36, Integrin alphaVbeta5
  4xPalmC-CD36: with S-palmitoyl-L-cysteine at 3, S-palmitoyl-L-cysteine at 464, S-palmitoyl-L-cysteine at 466, S-palmitoyl-L-cysteine at 7
  Integrin alphaVbeta5 = complex of ITGAV(31-1048), ITGB5
  Particulate Ag:DC receptors = complex of Exogenous Particulate antigen (Ag), DC receptors recognizing apoptotic cells
PMID: 8901603, 18268517, 9763615, 18331591, 1688647, 1383273, 9523111, 7678924
Followed by: step 2

2. Engulfment of particulate antigen into phagocytic vesicle
Reaction: Particulate Ag:DC receptors [plasma membrane] -> DC receptors recognizing apoptotic cells [phagocytic vesicle] + Exogenous Particulate antigen (Ag) [phagocytic vesicle]
PMID: 18331591, 10358769

3. Alkalization of the phagosomal lumen by NOX2
Reaction: NADPH + 2 O2 -> NADP+ + H+ + 2 O2.-
Location: phagolysosome
Catalysed by: NOX2 complex [phagocytic vesicle membrane], superoxide-generating NAD(P)H oxidase activity (EC 1.6.3)
Where:
  O2.- = superoxide
  NOX2 complex = complex of p-6S-NCF1, flavocytochrome b558 catalytic core, p-T154,S315-NCF4 homologue A0A3Q1MKI4, phospho-NCF2
  p-6S-NCF1: with O-phospho-L-serine at 303, O-phospho-L-serine at 304, O-phospho-L-serine at 320, O-phospho-L-serine at 328, O-phospho-L-serine at 345, O-phospho-L-serine at 348
  flavocytochrome b558 catalytic core = complex of CYBA, CYBB
  p-T154,S315-NCF4 homologue A0A3Q1MKI4: with O-phospho-L-threonine at 154, O-phospho-L-serine at 315
  phospho-NCF2: with O-phospho-L-threonine at 233
PMID: 20171863, 16839887, 17850487, 17351642, 9804763, 18682599, 19217269, 8089108

Genes (8): A0A3Q1MKI4, CD36, CYBA, CYBB, ITGAV, ITGB5, NCF1, NCF2

Pathway: Cross-presentation of particulate exogenous antigens (phagosomes)
Reactome R-BTA-1236973; GO: antigen processing and presentation of exogenous peptide antigen via MHC class I, TAP-dependent (GO:0002479)

Part of: Antigen processing-Cross presentation

PMID: 20028659, 20171863, 18268517, 18572095